Lipoprotein biosynthesis (diacylglyceryl transfer) in Catellatospora bangladeshensis

Class: Protein modification. Proteins placed by automatic annotation (unreviewed entries).

Member: phosphatidylglycerol--prolipoprotein diacylglyceryl transferase (EC 2.5.1.145). Genes: lgt (Cba03nite_04600, A0A8J3JED2)
  L-cysteinyl-[prolipoprotein] + a 1,2-diacyl-sn-glycero-3-phospho-(1'-sn-glycerol) = an S-1,2-diacyl-sn-glyceryl-L-cysteinyl-[prolipoprotein] + sn-glycerol 1-phosphate + H(+) [RHEA:56712]
